L-arginine biosynthesis in Streptomyces eurocidicus

Class: Amino-acid biosynthesis. Proteins placed by automatic annotation (unreviewed entries).

Sub-pathway: N(2)-acetyl-L-ornithine from L-glutamate
Step 1 of 4: amino-acid N-acetyltransferase (EC 2.3.1.1); glutamate N-acetyltransferase (EC 2.3.1.35). Genes: argJ (AF335_31435, A0A2N8NNB3), argJ (AF335_20490, A0A2N8NTL9)
  L-glutamate + acetyl-CoA = N-acetyl-L-glutamate + CoA + H(+) [RHEA:24292]
  N(2)-acetyl-L-ornithine + L-glutamate = N-acetyl-L-glutamate + L-ornithine [RHEA:15349]
Step 2 of 4: acetylglutamate kinase (EC 2.7.2.8). Genes: argB (AF335_31430, A0A2N8NNC1), argB (AF335_07550, A0A2N8P1A2)
  N-acetyl-L-glutamate + ATP = N-acetyl-L-glutamyl 5-phosphate + ADP [RHEA:14629]
Step 3 of 4: N-acetyl-gamma-glutamyl-phosphate reductase (EC 1.2.1.38). Genes: argC (AF335_31440, A0A2N8NNA9), argC (AF335_15090, A0A2N8NVQ6), argC (AF335_07555, A0A2N8P0A0)
  N-acetyl-L-glutamate 5-semialdehyde + phosphate + NADP(+) = N-acetyl-L-glutamyl 5-phosphate + NADPH + H(+) [RHEA:21588]
Step 4 of 4: acetylornithine transaminase (EC 2.6.1.11). Genes: argD (AF335_31425, A0A2N8NNG4), argD (AF335_07545, A0A2N8P0B6)
  N(2)-acetyl-L-ornithine + 2-oxoglutarate = N-acetyl-L-glutamate 5-semialdehyde + L-glutamate [RHEA:18049]

Sub-pathway: carbamoyl phosphate from bicarbonate
Step 1 of 1: carbamoyl-phosphate synthase (glutamine-hydrolyzing) (EC 6.3.5.5). Genes: carA (AF335_30880, A0A2N8NN22)
  hydrogencarbonate + L-glutamine + 2 ATP + H2O = carbamoyl phosphate + L-glutamate + 2 ADP + phosphate + 2 H(+) [RHEA:18633]
  L-glutamine + H2O = L-glutamate + NH4(+) [RHEA:15889]
Step 1 of 1: carbamoyl-phosphate synthase (glutamine-hydrolyzing) (EC 6.3.5.5); carbamoyl-phosphate synthase (ammonia) (EC 6.3.4.16). Genes: carB (AF335_30875, A0A2N8NN24)
  hydrogencarbonate + L-glutamine + 2 ATP + H2O = carbamoyl phosphate + L-glutamate + 2 ADP + phosphate + 2 H(+) [RHEA:18633]
  hydrogencarbonate + NH4(+) + 2 ATP = carbamoyl phosphate + 2 ADP + phosphate + 2 H(+) [RHEA:18029]

Sub-pathway: L-arginine from L-ornithine and carbamoyl phosphate
Step 2 of 3: argininosuccinate synthase (EC 6.3.4.5). Genes: argG (AF335_31330, A0A2N8NN96)
  L-citrulline + L-aspartate + ATP = 2-(N(omega)-L-arginino)succinate + AMP + diphosphate + H(+) [RHEA:10932]
Step 3 of 3: argininosuccinate lyase (EC 4.3.2.1). Genes: argH (AF335_31325, A0A2N8NNA2)
  2-(N(omega)-L-arginino)succinate = fumarate + L-arginine [RHEA:24020]

Not placed at a step:
Other members. Genes: argR (AF335_31420, A0A2N8NNA4)
